Organism: Fragaria vesca. PlantSEED functional roles with their genes and reactions; genes were assigned by protein similarity to curated Arabidopsis enzymes.

Very-long-chain (3R)-3-hydroxyacyl-[acyl-carrier protein] dehydratase (EC 4.2.1.134)
  genes: mrna20810.1-v1.0-hybrid
  (3R)-3-hydroxy-lignoceroyl-CoA <=> H2O + (2E)-lignocerenoyl-CoA
  (3R)-3-hydroxy-behenoyl-CoA <=> H2O + (2E)-docosenoyl-CoA
  (3R)-3-hydroxy-cerotoyl-CoA <=> H2O + (2E)-cerotenoyl-CoA
Very-long-chain 3-oxoacyl-CoA synthase (EC 2.3.1.199)
  genes: mrna03746.1-v1.0-hybrid, mrna13374.1-v1.0-hybrid, mrna18645.1-v1.0-hybrid, mrna34023.1-v1.0-hybrid, mrna23372.1-v1.0-hybrid, mrna23374.1-v1.0-hybrid, mrna29063.1-v1.0-hybrid, mrna25281.1-v1.0-hybrid, mrna15152.1-v1.0-hybrid, mrna10889.1-v1.0-hybrid, mrna30963.1-v1.0-hybrid, mrna11703.1-v1.0-hybrid, mrna13999.1-v1.0-hybrid, mrna27572.1-v1.0-hybrid, mrna08691.1-v1.0-hybrid
  Malonyl-CoA + Very-long-Chain-234-Saturated-acyl-CoAs <=> CoA + CO2 + Very-Long-Chain-oxoacyl-CoAs

PlantSEED subsystem: Very long  fatty acid biosynthesis.
Class: Fatty acids
MetaCyc pathways covered: very long chain fatty acid biosynthesis I